L-arginine biosynthesis in Labedaea rhizosphaerae

Class: Amino-acid biosynthesis. Proteins placed by automatic annotation (unreviewed entries).

Sub-pathway: N(2)-acetyl-L-ornithine from L-glutamate
Step 1 of 4: amino-acid N-acetyltransferase (EC 2.3.1.1); glutamate N-acetyltransferase (EC 2.3.1.35). Genes: argJ (EV186_11340, A0A4R6RRE0)
  L-glutamate + acetyl-CoA = N-acetyl-L-glutamate + CoA + H(+) [RHEA:24292]
  N(2)-acetyl-L-ornithine + L-glutamate = N-acetyl-L-glutamate + L-ornithine [RHEA:15349]
Step 2 of 4: acetylglutamate kinase (EC 2.7.2.8). Genes: argB (EV186_11341, A0A4R6RRR3)
  N-acetyl-L-glutamate + ATP = N-acetyl-L-glutamyl 5-phosphate + ADP [RHEA:14629]
Step 3 of 4: N-acetyl-gamma-glutamyl-phosphate reductase (EC 1.2.1.38). Genes: argC (EV186_11339, A0A4R6RRK5)
  N-acetyl-L-glutamate 5-semialdehyde + phosphate + NADP(+) = N-acetyl-L-glutamyl 5-phosphate + NADPH + H(+) [RHEA:21588]
Step 4 of 4: acetylornithine transaminase (EC 2.6.1.11). Genes: argD (EV186_11342, A0A4R6RSZ4)
  N(2)-acetyl-L-ornithine + 2-oxoglutarate = N-acetyl-L-glutamate 5-semialdehyde + L-glutamate [RHEA:18049]

Sub-pathway: carbamoyl phosphate from bicarbonate
Step 1 of 1: carbamoyl-phosphate synthase (glutamine-hydrolyzing) (EC 6.3.5.5). Genes: carA (EV186_1021055, A0A4R6SJK7)
  hydrogencarbonate + L-glutamine + 2 ATP + H2O = carbamoyl phosphate + L-glutamate + 2 ADP + phosphate + 2 H(+) [RHEA:18633]
  L-glutamine + H2O = L-glutamate + NH4(+) [RHEA:15889]
Step 1 of 1: carbamoyl-phosphate synthase (glutamine-hydrolyzing) (EC 6.3.5.5); carbamoyl-phosphate synthase (ammonia) (EC 6.3.4.16). Genes: carB (EV186_1021054, A0A4R6SHT7)
  hydrogencarbonate + L-glutamine + 2 ATP + H2O = carbamoyl phosphate + L-glutamate + 2 ADP + phosphate + 2 H(+) [RHEA:18633]
  hydrogencarbonate + NH4(+) + 2 ATP = carbamoyl phosphate + 2 ADP + phosphate + 2 H(+) [RHEA:18029]

Sub-pathway: L-arginine from L-ornithine and carbamoyl phosphate
Step 2 of 3: argininosuccinate synthase (EC 6.3.4.5). Genes: argG (EV186_11345, A0A4V3CXA2)
  L-citrulline + L-aspartate + ATP = 2-(N(omega)-L-arginino)succinate + AMP + diphosphate + H(+) [RHEA:10932]
Step 3 of 3: argininosuccinate lyase (EC 4.3.2.1). Genes: argH (EV186_11346, A0A4R6RRE3)
  2-(N(omega)-L-arginino)succinate = fumarate + L-arginine [RHEA:24020]

Not placed at a step:
Other members. Genes: EV186_1115 (A0A4R6RSS6), argR (EV186_11344, A0A4R6RSX0), EV186_106459 (A0A4R6S5Q1)
